AMP biosynthesis via salvage pathway in Caballeronia sordidicola

Class: Purine metabolism. Proteins placed by automatic annotation (unreviewed entries).

Sub-pathway: AMP from ADP
Step 1 of 1: adenylate kinase (EC 2.7.4.3). Genes: adk (AWB64_05020, A0A158HTC4), adk (BSU04_45945, A0A226WKG1), adk (PAMC26510_08730, A0A242N248)
  AMP + ATP = 2 ADP [RHEA:12973]

Sub-pathway: AMP from adenine
Step 1 of 1: adenine phosphoribosyltransferase (EC 2.4.2.7). Genes: apt (AWB64_00746, A0A158F553), apt (BSU04_39005, A0A226WQN5), apt (PAMC26510_37425, A0A242M4A6)
  AMP + diphosphate = 5-phospho-alpha-D-ribose 1-diphosphate + adenine [RHEA:16609]
